Lipid IV(A) biosynthesis in Brenneria goodwinii

Class: Glycolipid biosynthesis. Proteins placed by automatic annotation (unreviewed entries).

Sub-pathway: lipid IV(A) from (3R)-3-hydroxytetradecanoyl-[acyl-carrier-protein] and UDP-N-acetyl-alpha-D-glucosamine
Step 1 of 6: acyl-[acyl-carrier-protein]--UDP-N-acetylglucosamine O-acyltransferase (EC 2.3.1.129). Genes: lpxA (BN1221_00406c, A0A0G4JPZ5)
  a (3R)-hydroxyacyl-[ACP] + UDP-N-acetyl-alpha-D-glucosamine = a UDP-3-O-[(3R)-3-hydroxyacyl]-N-acetyl-alpha-D-glucosamine + holo-[ACP] [RHEA:67812]
Step 2 of 6: UDP-3-O-acyl-N-acetylglucosamine deacetylase (EC 3.5.1.108). Genes: lpxC (BN1221_02424, A0A0G4JVP5)
  a UDP-3-O-[(3R)-3-hydroxyacyl]-N-acetyl-alpha-D-glucosamine + H2O = a UDP-3-O-[(3R)-3-hydroxyacyl]-alpha-D-glucosamine + acetate [RHEA:67816]
Step 3 of 6: UDP-3-O-(3-hydroxymyristoyl)glucosamine N-acyltransferase (EC 2.3.1.191). Genes: lpxD (BN1221_00408c, A0A0G4JPZ6)
  a UDP-3-O-[(3R)-3-hydroxyacyl]-alpha-D-glucosamine + a (3R)-hydroxyacyl-[ACP] = a UDP-2-N,3-O-bis[(3R)-3-hydroxyacyl]-alpha-D-glucosamine + holo-[ACP] + H(+) [RHEA:53836]
  UDP-3-O-[(3R)-3-hydroxytetradecanoyl]-alpha-D-glucosamine + (3R)-hydroxytetradecanoyl-[ACP] = UDP-2-N,3-O-bis[(3R)-3-hydroxytetradecanoyl]-alpha-D-glucosamine + holo-[ACP] + H(+) [RHEA:17817]
Step 4 of 6: UDP-2,3-diacylglucosamine diphosphatase (EC 3.6.1.54). Genes: lpxH (BN1221_03055c, A0A0G4JXI2)
  UDP-2-N,3-O-bis[(3R)-3-hydroxytetradecanoyl]-alpha-D-glucosamine + H2O = 2-N,3-O-bis[(3R)-3-hydroxytetradecanoyl]-alpha-D-glucosaminyl 1-phosphate + UMP + 2 H(+) [RHEA:25213]
Step 5 of 6: lipid-A-disaccharide synthase (EC 2.4.1.182). Genes: lpxB (BN1221_00405c, A0A0G4JQG7)
  a lipid X + a UDP-2-N,3-O-bis[(3R)-3-hydroxyacyl]-alpha-D-glucosamine = a lipid A disaccharide + UDP + H(+) [RHEA:67828]
  2-N,3-O-bis[(3R)-3-hydroxytetradecanoyl]-alpha-D-glucosaminyl 1-phosphate + UDP-2-N,3-O-bis[(3R)-3-hydroxytetradecanoyl]-alpha-D-glucosamine = lipid A disaccharide (E. coli) + UDP + H(+) [RHEA:22668]
Step 6 of 6: tetraacyldisaccharide 4'-kinase (EC 2.7.1.130). Genes: lpxK (BN1221_04518c, A0A0G4K281)
  a lipid A disaccharide + ATP = a lipid IVA + ADP + H(+) [RHEA:67840]
